Organism: Natronorubrum texcoconense. Proteins placed by automatic annotation (unreviewed entries).

Sub-pathway: UMP from uracil
Step 1 of 1: uracil phosphoribosyltransferase (EC 2.4.2.9). Genes: upp (SAMN04515672_2818, A0A1G9B5R0)
  UMP + diphosphate = 5-phospho-alpha-D-ribose 1-diphosphate + uracil [RHEA:13017]

Sub-pathway: UMP from uridine
Step 1 of 1: uridine/cytidine kinase (EC 2.7.1.48). Genes: SAMN04515672_0357 (A0A1G8T838)
  cytidine + ATP = CMP + ADP + H(+) [RHEA:24674]
  uridine + ATP = UMP + ADP + H(+) [RHEA:16825]

Pathway: UMP biosynthesis via salvage pathway (pyrimidine metabolism) in Natronorubrum texcoconense.
